EMBL GEMs Vagococcus penaei CD276: Pentose phosphate pathway
Organism: Vagococcus penaei CD276
10 reactions and 12 genes.
The model file names no subsystems; reactions are grouped by the subsystem or pathway that their identifiers have in BiGG, VMH, KEGG or MetaCyc, so a group may be only a fragment of its pathway.

1. Sedoheptulose 1,7-bisphosphate D-glyceraldehyde-3-phosphate-lyase, EC 4.1.2.13
   Sedoheptulose 1,7-bisphosphate <=> Dihydroxyacetone phosphate + D-Erythrose 4-phosphate  (cytosol)
   Genes: WP_077275372.1 or WP_077276907.1

2. Transaldolase, EC 2.2.1.2
   Glyceraldehyde 3-phosphate + Sedoheptulose 7-phosphate <=> D-Erythrose 4-phosphate + D-Fructose 6-phosphate  (cytosol)
   Genes: WP_077275837.1

3. Transketolase, EC 2.2.1.1
   D-Erythrose 4-phosphate + D-Xylulose 5-phosphate <=> D-Fructose 6-phosphate + Glyceraldehyde 3-phosphate  (cytosol)
   Genes: WP_077275524.1

4. Transketolase, EC 2.2.1.1
   Alpha-D-Ribose 5-phosphate + D-Xylulose 5-phosphate <=> Glyceraldehyde 3-phosphate + Sedoheptulose 7-phosphate  (cytosol)
   Genes: WP_077275524.1

5. Glucose 6-phosphate dehydrogenase, EC 1.1.1.49
   D-Glucose 6-phosphate + Nicotinamide adenine dinucleotide phosphate <=> 6-phospho-D-glucono-1,5-lactone + H+ + Nicotinamide adenine dinucleotide phosphate - reduced  (cytosol)
   Genes: WP_077276508.1

6. 6-phosphogluconolactonase, EC 3.1.1.31
   6-phospho-D-glucono-1,5-lactone + H2O => 6-Phospho-D-gluconate + H+  (cytosol)
   Genes: WP_077276528.1

7. Phosphogluconate dehydrogenase, EC 1.1.1.44
   6-Phospho-D-gluconate + Nicotinamide adenine dinucleotide phosphate => CO2 + Nicotinamide adenine dinucleotide phosphate - reduced + D-Ribulose 5-phosphate  (cytosol)
   Genes: WP_077275126.1 or WP_077275677.1

8. Ribulose 5-phosphate 3-epimerase, EC 5.1.3.1
   D-Ribulose 5-phosphate <=> D-Xylulose 5-phosphate  (cytosol)
   Genes: WP_077276885.1

9. Ribose-5-phosphate isomerase, EC 5.3.1.6
   Alpha-D-Ribose 5-phosphate <=> D-Ribulose 5-phosphate  (cytosol)
   Genes: WP_077275472.1 or WP_077275943.1

10. Glucose 6 phosphate isomerase, EC 5.3.1.9
   D-Glucose 6-phosphate <=> Beta D glucose 6 phosphate  (cytosol)
   Genes: WP_077275006.1

Genes: WP_077275372.1, WP_077276907.1, WP_077276508.1, WP_077275006.1, WP_077275126.1, WP_077275677.1, WP_077276528.1, WP_077276885.1, WP_077275472.1, WP_077275943.1, WP_077275837.1, WP_077275524.1